Pathway: Glycine, serine and threonine metabolism - Pseudoalteromonas tetraodonis
KEGG pathway ptd00260
Organism: Pseudoalteromonas tetraodonis (Prokaryotes > Bacteria > other Gammaproteobacteria > Pseudoalteromonas)
Derived from the reference map by orthology, which does not show that the pathway is active here.
Class: Metabolism > Amino acid metabolism

Serine is derived from 3-phospho-D-glycerate, an intermediate of glycolysis, and glycine is derived from serine. Threonine is an essential amino acid, which animals cannot synthesize. In bacteria and plants, threonine is derived from aspartate.

Threonine biosynthesis, aspartate => homoserine => threonine (module M00018, complete in this genome):
(1) L-Aspartate => 4-Phospho-L-aspartate. ATP + L-Aspartate <=> ADP + 4-Phospho-L-aspartate (R00480, EC 2.7.2.4). Catalysed by aspartate kinase: lysC (PTET_a0641), lysC (PTET_a2028); bifunctional aspartokinase / homoserine dehydrogenase 1: thrA (PTET_a0753); bifunctional aspartokinase / homoserine dehydrogenase 2: metL (PTET_a0317).
(2) 4-Phospho-L-aspartate => L-Aspartate 4-semialdehyde. L-Aspartate 4-semialdehyde + Orthophosphate + NADP+ <=> 4-Phospho-L-aspartate + NADPH + H+ (R02291, EC 1.2.1.11). Catalysed by aspartate-semialdehyde dehydrogenase: asd (PTET_a2446), asd (PTET_b0747).
(3) L-Aspartate 4-semialdehyde <=> L-Homoserine. L-Homoserine + NAD+ <=> L-Aspartate 4-semialdehyde + NADH + H+ (R01773, EC 1.1.1.3). Catalysed by bifunctional aspartokinase / homoserine dehydrogenase 1: thrA; bifunctional aspartokinase / homoserine dehydrogenase 2: metL. Alternatively: L-Homoserine + NADP+ <=> L-Aspartate 4-semialdehyde + NADPH + H+ (R01775, EC 1.1.1.3). Catalysed by bifunctional aspartokinase / homoserine dehydrogenase 1: thrA; bifunctional aspartokinase / homoserine dehydrogenase 2: metL.
(4) L-Homoserine => O-Phospho-L-homoserine. ATP + L-Homoserine <=> ADP + O-Phospho-L-homoserine (R01771, EC 2.7.1.39). Catalysed by homoserine kinase: thrB1 (PTET_a0754).
(5) O-Phospho-L-homoserine => L-Threonine. O-Phospho-L-homoserine + H2O <=> L-Threonine + Orthophosphate (R01466, EC 4.2.3.1). Catalysed by threonine synthase: thrC (PTET_a0755).

Serine biosynthesis, glycerate-3P => serine (module M00020, complete in this genome):
(1) 3-Phospho-D-glycerate <=> 3-Phosphonooxypyruvate. 3-Phospho-D-glycerate + NAD+ <=> 3-Phosphonooxypyruvate + NADH + H+ (R01513, EC 1.1.1.95). Catalysed by D-3-phosphoglycerate dehydrogenase / 2-oxoglutarate reductase: serA (PTET_a2708).
(2) 3-Phosphonooxypyruvate <=> O-Phospho-L-serine. O-Phospho-L-serine + 2-Oxoglutarate <=> 3-Phosphonooxypyruvate + L-Glutamate (R04173, EC 2.6.1.52). Catalysed by phosphoserine aminotransferase: serC (PTET_a1695).
(3) O-Phospho-L-serine => L-Serine. O-Phospho-L-serine + H2O <=> L-Serine + Orthophosphate (R00582, EC 3.1.3.3). Catalysed by phosphoserine phosphatase: serB (PTET_a2712).

Betaine biosynthesis, choline => betaine (module M00555, complete in this genome):
(1) Choline => Betaine aldehyde. Choline + Acceptor <=> Betaine aldehyde + Reduced acceptor (R01025, EC 1.1.99.1). Catalysed by choline dehydrogenase: betA (PTET_b0614).
(2) Betaine aldehyde => Betaine. Betaine aldehyde + NAD+ + H2O <=> Betaine + NADH + 2 H+ (R02565, EC 1.2.1.8). Catalysed by betaine-aldehyde dehydrogenase: betB (PTET_b0615). Alternatively: Betaine aldehyde + NADP+ + H2O <=> Betaine + NADPH + 2 H+ (R02566, EC 1.2.1.8). Catalysed by betaine-aldehyde dehydrogenase: betB.

Glycine cleavage system (module M00621, complete in this genome):
(1) Glycine + Lipoylprotein <=> [Protein]-S8-aminomethyldihydrolipoyllysine + CO2 (R03425, EC 1.4.4.2). Catalysed by glycine cleavage system P protein (glycine dehydrogenase): gcvP (PTET_a0599).
(2) [Protein]-S8-aminomethyldihydrolipoyllysine + Tetrahydrofolate <=> Dihydrolipoylprotein + 5,10-Methylenetetrahydrofolate + Ammonia (R04125, EC 2.1.2.10). Catalysed by glycine cleavage system T protein (aminomethyltransferase): gcvT (PTET_a0597).
(3) Dihydrolipoylprotein => Lipoylprotein. Dihydrolipoylprotein + NAD+ <=> Lipoylprotein + NADH + H+ (R03815, EC 1.8.1.4). Catalysed by dihydrolipoyl dehydrogenase: pdhD (PTET_a2607), pdhD (PTET_a3087).
(4) From the substrate of step 2: Glycine + Tetrahydrofolate => Ammonia + 5,10-Methylenetetrahydrofolate. Glycine + Tetrahydrofolate + NAD+ <=> 5,10-Methylenetetrahydrofolate + Ammonia + CO2 + NADH + H+ (R01221, EC 1.4.1.27). Catalysed by glycine cleavage system P protein (glycine dehydrogenase): gcvP; dihydrolipoyl dehydrogenase: pdhD; glycine cleavage system T protein (aminomethyltransferase): gcvT; glycine cleavage system H protein: gcvH (PTET_a0598).

Further reactions:
Glycine <=> L-Serine. 5,10-Methylenetetrahydrofolate + Glycine + H2O <=> Tetrahydrofolate + L-Serine (R00945, EC 2.1.2.1). Catalysed by glycine hydroxymethyltransferase: glyA (PTET_a0757).
L-Serine => Pyruvate. L-Serine <=> Pyruvate + Ammonia (R00220, EC 4.3.1.17, 4.3.1.19). Catalysed by L-serine dehydratase: sdaA (PTET_a2135); threonine dehydratase: ilvA (PTET_a0268).
L-2,4-Diaminobutanoate => 1,3-Diaminopropane. L-2,4-Diaminobutanoate <=> 1,3-Diaminopropane + CO2 (R07650, EC 4.1.1.86). Catalysed by L-2,4-diaminobutyrate decarboxylase: PTET_b0026.
L-Threonine <=> Glycine. L-Threonine <=> Glycine + Acetaldehyde (R00751, EC 4.1.2.48). Catalysed by threonine aldolase: ltaE (PTET_b0462).
Glycine <=> L-2-Amino-3-oxobutanoic acid. Acetyl-CoA + Glycine <=> CoA + L-2-Amino-3-oxobutanoic acid (R00371, EC 2.3.1.29). Catalysed by glycine C-acetyltransferase: kbl (PTET_a0868).
Aminoacetone => Methylglyoxal. Aminoacetone + H2O + Oxygen <=> Methylglyoxal + Ammonia + Hydrogen peroxide (R02529, EC 1.4.3.4). Catalysed by monoamine oxidase: PTET_a1979.
Glycine <=> L-Allothreonine. L-Allothreonine <=> Glycine + Acetaldehyde (R06171, EC 4.1.2.48). Catalysed by threonine aldolase: ltaE.
L-Threonine => 2-Oxobutanoate. L-Threonine <=> 2-Oxobutanoate + Ammonia (R00996, EC 4.3.1.19). Catalysed by threonine dehydratase: ilvA.
L-Threonine => L-2-Amino-3-oxobutanoic acid. L-Threonine + NAD+ <=> L-2-Amino-3-oxobutanoic acid + NADH + H+ (R01465, EC 1.1.1.103). Catalysed by threonine 3-dehydrogenase: tdh (PTET_a0869).
L-Serine <=> D-Serine (R00589, EC 5.1.1.10). Catalysed by amino-acid racemase: PTET_a0991.
L-Serine => Phosphatidylserine. CDP-diacylglycerol + L-Serine <=> CMP + Phosphatidylserine (R01800, EC 2.7.8.8). Catalysed by CDP-diacylglycerol---serine O-phosphatidyltransferase: pssA (PTET_a1518).
L-Serine => L-Tryptophan. L-Serine + Indoleglycerol phosphate <=> L-Tryptophan + D-Glyceraldehyde 3-phosphate + H2O (R02722, EC 4.2.1.20). Catalysed by tryptophan synthase alpha chain: trpA (PTET_a1967); tryptophan synthase beta chain: trpB (PTET_a1966).
D-Glycerate <=> Hydroxypyruvate. D-Glycerate + NAD+ <=> Hydroxypyruvate + NADH + H+ (R01388, EC 1.1.1.29, 1.1.1.81). Catalysed by glycerate dehydrogenase: hprA (PTET_a2969); glyoxylate/hydroxypyruvate reductase: ghrA (PTET_a1107).
D-Glycerate <=> Hydroxypyruvate. D-Glycerate + NADP+ <=> Hydroxypyruvate + NADPH + H+ (R01392, EC 1.1.1.79, 1.1.1.81). Catalysed by glyoxylate/hydroxypyruvate reductase: ghrA.
D-Glycerate => 3-Phospho-D-glycerate. ATP + D-Glycerate <=> ADP + 3-Phospho-D-glycerate (R01514, EC 2.7.1.31). Catalysed by D-glycerate 3-kinase: PTET_b0580.
2-Phospho-D-glycerate <=> 3-Phospho-D-glycerate (R01518, EC 5.4.2.11, 5.4.2.12). Catalysed by 2,3-bisphosphoglycerate-dependent phosphoglycerate mutase: PTET_a2484; 2,3-bisphosphoglycerate-independent phosphoglycerate mutase: gpmI (PTET_a3119).

Modules complete in this genome:
Serine biosynthesis, glycerate-3P => serine (M00020)
Threonine biosynthesis, aspartate => homoserine => threonine (M00018)
Betaine biosynthesis, choline => betaine (M00555)
Glycine cleavage system (M00621)
